A KEGG organism pathway
Organism: Pandoraea vervacti (Prokaryotes > Bacteria > Betaproteobacteria > Pandoraea)
The steps and any description are KEGG's general ones. This genome's genes are matched to them by orthology.

## Reaction sequence 1 (genes listed for only part of it)
1. D-Galactose <=> alpha-D-Galactose (R10619, EC 5.1.3.3). Catalysed by aldose 1-epimerase: UC34_21550.
2. alpha-D-Galactose => alpha-D-Galactose 1-phosphate. Reaction R01092. No gene is listed for this step.
3. alpha-D-Galactose 1-phosphate + UDP-glucose <=> UDP-alpha-D-galactose + D-Glucose 1-phosphate. Reaction R00955. No gene is listed for this step.
4. UDP-alpha-D-galactose <=> UDP-glucose. UDP-glucose <=> UDP-alpha-D-galactose (R00291, EC 5.1.3.2). Catalysed by UDP-glucose 4-epimerase: UC34_12565.

## Further reactions
alpha-D-Glucose <=> alpha-D-Glucose 6-phosphate. ATP + alpha-D-Glucose <=> ADP + alpha-D-Glucose 6-phosphate (R01786, EC 2.7.1.2). Catalysed by glucokinase: UC34_05890.
D-Glucose 1-phosphate <=> UDP-glucose. UTP + D-Glucose 1-phosphate <=> Diphosphate + UDP-glucose (R00289, EC 2.7.7.9). Catalysed by UTP--glucose-1-phosphate uridylyltransferase: UC34_16065.
D-Glucose 1-phosphate <=> alpha-D-Glucose 6-phosphate (R00959, EC 5.4.2.2). Catalysed by phosphomannomutase / phosphoglucomutase: UC34_20870.

Name of this pathway: Galactose metabolism - Pandoraea vervacti
KEGG pathway pve00052
Class: Metabolism > Carbohydrate metabolism
